Organism: Mus musculus (translated from human by orthology)
Evidence: text mining, prediction, high-throughput screens or automatic expansion of pathway diagrams; not curated as such by hand

Text-mined or predicted regulation:
- Transcription factors without a cited paper, each regulates transcription of [this gene product]: Atf1, Klf1, Mbd1, Mynn, Pax5, Sp4, Srebf2, Thap1, Zbtb7a, Zhx2 [ReMap, DoRothEA confidence D]; Ctcf, Egr1, Ets1, Foxp1, Hnf4a, Mitf, Stat1, Tfap2c [PAZAR, DoRothEA confidence D]; E2f1 [ARACNe-GTEx, PAZAR, DoRothEA confidence D]; Nrf1 [ENCODE-proximal, ReMap, DoRothEA confidence D]; Yy1 [ENCODE-proximal]

Target: Wdr18
Identifier: Q4VBE8
Protein name: WD repeat-containing protein 18